Organism: Oryza sativa ssp. japonica
Source: MapMan bin assignment (PLAZA 5.0)

Genes assigned to this bin (1):
- LOC4346290 (phosphatidylinositol-3-phosphatase myotubularin-1)

MapMan bin: Multi-process regulation > phosphatidylinositol and inositol phosphate system > degradation > phosphatidylinositol 3-phosphate phosphatase (MTM)
Identifier: 27.5.2.6
Parent bin: Multi-process regulation > phosphatidylinositol and inositol phosphate system > degradation
